Organism: Manihot esculenta
Source: MapMan bin assignment (MapMan store resource 540)

Genes assigned to this bin (1):
- LOC110615291 (protein NUCLEAR FUSION DEFECTIVE 5, mitochondrial)

MapMan bin: Protein biosynthesis > organelle machinery > mitochondrial ribosome biogenesis > small ribosomal subunit proteome > component mS77
Identifier: 17.6.1.3.28
Parent bin: Protein biosynthesis > organelle machinery > mitochondrial ribosome biogenesis > small ribosomal subunit proteome
